Carbohydrate-active enzymes of one genome, by CAZy family (locus or protein name [GenBank protein]).
Glycoside Hydrolases (GH) in 17 proteins; GlycosylTransferases (GT) in 23 proteins; Carbohydrate Esterases (CE) in 1 proteins; Carbohydrate-Binding Modules (CBM) in 4 proteins

GH3
  NB640_03810 (NagZ) [WAW10784.1]
GH15
  NB640_10240 [WAW09602.1]
GH23
  NB640_07285 [WAW09089.1]
  NB640_05355 [WAW11060.1]
GH23+CBM50+CBM50
  NB640_03300 [WAW10699.1]
GH24
  NB640_11945 [WAW09915.1]
GH73
  NB640_09830 (FlgJ) [WAW09532.1]
GH77
  NB640_07045 (MalQ) [WAW09044.1]
GH102
  NB640_05375 [WAW11064.1]
GH103
  NB640_06055 (MltB) [WAW11190.1]
GHnc
  NB640_06295 [WAW11235.1]
  NB640_03545 [WAW11279.1]
  NB640_00860 (MltG) [WAW10249.1]
GT2
  NB640_07400 [WAW09110.1]
  NB640_07365 [WAW09103.1]
  NB640_06180 [WAW11214.1]
GT4
  NB640_02715 [WAW10590.1]
  NB640_07405 [WAW09111.1]
  NB640_08915 [WAW09369.1]
  NB640_02700 [WAW10587.1]
  NB640_07415 [WAW09112.1]
GT5
  NB640_04335 (GlgA) [WAW10878.1]
GT9
  NB640_02695 (WaaF) [WAW10586.1]
GT11
  NB640_07395 [WAW09109.1]
GT19
  NB640_02380 (LpxB) [WAW10527.1]
GT20
  NB640_10250 [WAW09604.1]
GT25
  NB640_02725 [WAW10592.1]
GT28
  NB640_05700 (MurG) [WAW11124.1]
GT30
  NB640_05765 (WaaA) [WAW11135.1]
GT35
  NB640_04330 [WAW11286.1]
GT51
  NB640_05260 (MtgA) [WAW11043.1]
  NB640_08010 [WAW09218.1]
GT84+GH189+GH94
  NB640_02510 [WAW10550.1]
GT104
  NB640_11165 (EarP) [WAW09771.1]
GT114
  NB640_07380 [WAW09106.1]
GTnc
  NB640_04730 [WAW10947.1]
CE11
  NB640_05670 (LpxC) [WAW11119.1]
CBM48+GH13
  NB640_04355 (GlgB) [WAW10882.1]
  NB640_04350 (GlgX) [WAW10881.1]
CBM50
  NB640_09650 [WAW09497.1]

Together, these records describe Oxalobacter vibrioformis WoOx3.